# Coenzyme metabolism > iron-sulfur cluster assembly machinery > plastidial SUF system > assembly phase > SUF-SE sulfur transfer complex > component SUF-E1

Organism: Davidia involucrata
Source: MapMan bin assignment (PLAZA 5.0)

Genes assigned to this bin (1):
- Dinv15450

Identifier: 7.11.1.1.2.2
Parent bin: Coenzyme metabolism > iron-sulfur cluster assembly machinery > plastidial SUF system > assembly phase > SUF-SE sulfur transfer complex
